AGORA2 Aggregatibacter aphrophilus F0387: CoA synthesis
Organism: Aggregatibacter aphrophilus F0387
10 reactions and 9 genes.

1. 2 dehydropantoate formaldehyde lyase 3 methyl 2 oxobutanoate forming (2DHPL)
   2-Dehydropantoate <-> 3-methyl-2-oxobutanoate + formaldehyde  (cytosol)
   Genes: HMPREF9335_RS06825 or WP_012771693.1

2. acyl-carrier protein synthase (ACPS1), EC 2.7.8.7
   apoprotein + CoA -> acyl carrier protein + H+ + adenosine 3,5-bismonophosphate(4-)  (cytosol)

3. 2 dehydropantoate 2 reductase (DPRr), EC 1.1.1.169
   2-Dehydropantoate + H+ + NADPH <-> NADP+ + (R)-Pantoate  (cytosol)
   Genes: HMPREF9335_RS04280 or WP_005701746.1

4. Pantothenate Kinase (PNTK), EC 2.7.1.33
   ATP + (R)-Pantothenate -> D-4-Phosphopantothenate + ADP + H+  (cytosol)
   Genes: 679198.3.1916_7.peg

5. Phosphopantothenate-Cysteine Ligase (PPNCL3), EC 6.3.2.-, 6.3.2.5
   D-4-Phosphopantothenate + ATP + L-cysteine -> N-((R)-4-Phosphopantothenoyl)-L-cysteine + AMP + H+ + Diphosphate  (cytosol)
   Genes: HMPREF9335_RS04050

6. Phosphopantothenoylcysteine Decarboxylase (PPCDC), EC 4.1.1.36
   N-((R)-4-Phosphopantothenoyl)-L-cysteine + H+ -> CO2 + Pantetheine 4-phosphate  (cytosol)
   Genes: 679198.3.1344.peg

7. Phosphopantetheine Adenylyltransferase (Ec 2.7.7.3) (PTPAT)
   ATP + H+ + Pantetheine 4-phosphate -> Dephospho-CoA + Diphosphate  (cytosol)
   Genes: 679198.3.1395_15.peg

8. Dephospho Coenzyme A Kinase (DPCOAK), EC 2.7.1.24
   ATP + Dephospho-CoA -> ADP + CoA + H+  (cytosol)
   Genes: 679198.3.892_12.peg

9. ATP:Pantothenate 4-Phosphotransferase (r0578), EC 2.7.1.33
   ATP + pantetheine <-> ADP + H+ + Pantetheine 4-phosphate  (cytosol)
   Genes: 679198.3.1916_7.peg

10. (R)-4-Phosphopantothenate:L-Cysteine Ligase Ec:6.3.2.5 (r0671)
   D-4-Phosphopantothenate + CTP + L-cysteine -> N-((R)-4-Phosphopantothenoyl)-L-cysteine + CMP + H+ + Diphosphate  (cytosol)
   Genes: 679198.3.1344.peg